Pathway: Protein export - Williamsia herbipolensis
KEGG pathway whr03060
Organism: Williamsia herbipolensis (Prokaryotes > Bacteria > Actinomycetota > Williamsia)
The steps and any description are KEGG's general ones. This genome's genes are matched to them by orthology.
Class: Genetic Information Processing > Folding, sorting and degradation

The protein export is the active transport of proteins from the cytoplasm to the exterior of the cell, or to the periplasmic compartment in Gram-negative bacteria. The sec dependent pathway is the general protein export system that transports newly synthesized proteins into or across the cell membrane. The translocation channel is formed from a conserved trimeric membrane protein complex, called the Sec61/SecY complex. The twin-arginine translocation (Tat) pathway is another protein transport system that transports folded proteins in bacteria, archaea, and chloroplasts. Many Tat systems comprise three functionally different membrane proteins, TatA, TatB, and TatC, but TatA and TatE seem to have overlapping functions, with TatA having by far the more important role.

Genes:
* secY (OG579_07130): preprotein translocase subunit SecY [K03076]
* secE (OG579_08185): preprotein translocase subunit SecE [K03073]
* secG (OG579_01960): preprotein translocase subunit SecG [K03075]
* secD (OG579_01670): protein translocase subunit SecD [K03072]
* secF (OG579_01675): protein translocase subunit SecF [K03074]
* yajC (OG579_01665): preprotein translocase subunit YajC [K03210]
* yidC (OG579_12220): membrane protein insertase YidC [K03217]
* secA2 (OG579_03225): accessory Sec system translocase SecA2 [K03070; EC 7.4.2.8]
* secA (OG579_06955): preprotein translocase subunit SecA [K03070; EC 7.4.2.8]
* ffh (OG579_00625): signal recognition particle protein [K03106; EC 3.6.5.4]
* ftsY (OG579_00605): signal recognition particle-docking protein FtsY [K03110]
* OG579_04435: ArsA family ATPase [K01551; EC 7.3.2.7, 7.3.-.-]
* tatA (OG579_02440): Sec-independent protein translocase subunit TatA [K03116]
* tatB (OG579_21615): Sec-independent protein translocase protein TatB [K03117]
* tatC (OG579_02445): twin-arginine translocase subunit TatC [K03118]
* lepB (OG579_00665): signal peptidase I [K03100; EC 3.4.21.89]
* lspA (OG579_04180): signal peptidase II [K03101; EC 3.4.23.36]
